L-threonine degradation via oxydo-reductase pathway in Arenimonas malthae CC-JY-1

Class: Amino-acid degradation. Proteins placed by automatic annotation (unreviewed entries).

Sub-pathway: glycine from L-threonine
Step 1 of 2: L-threonine 3-dehydrogenase (EC 1.1.1.103). Genes: tdh (N790_03020, A0A091AS03)
  L-threonine + NAD(+) = (2S)-2-amino-3-oxobutanoate + NADH + H(+) [RHEA:13161]
Step 2 of 2: glycine C-acetyltransferase (EC 2.3.1.29). Genes: kbl (N790_03035, A0A091ARK7)
  glycine + acetyl-CoA = (2S)-2-amino-3-oxobutanoate + CoA [RHEA:20736]
